Pathway: Nucleotide excision repair - Tolumonas auensis
KEGG pathway tau03420
Organism: Tolumonas auensis (Prokaryotes > Bacteria > other Gammaproteobacteria > Tolumonas)
The steps and any description are KEGG's general ones. This genome's genes are matched to them by orthology.
Class: Genetic Information Processing > Replication and repair

## Genes
  Tola_0631: DNA ligase (NAD+) [K01972; EC 6.5.1.2]
  Tola_0336: DNA polymerase I [K02335; EC 2.7.7.7]
  Tola_0349: DNA helicase II [K03657; EC 5.6.2.4]
  Tola_0231: excinuclease ABC subunit A [K03701]
  Tola_1115: excinuclease ABC subunit B [K03702]
  Tola_1548: excinuclease ABC subunit C [K03703]
  Tola_2241: transcription-repair coupling factor (superfamily II helicase) [K03723; EC 5.6.2.4]
